Tetrahydrofolate biosynthesis in Anseranas semipalmata

Class: Cofactor biosynthesis. Proteins placed by automatic annotation (unreviewed entries).

Sub-pathway: 5,6,7,8-tetrahydrofolate from 7,8-dihydrofolate
Step 1 of 1: dihydrofolate reductase (EC 1.5.1.3). Genes: Dhfr (ANSSEM_R14697, A0A7K9VMF2)
  (6S)-5,6,7,8-tetrahydrofolate + NADP(+) = 7,8-dihydrofolate + NADPH + H(+) [RHEA:15009]
